Organism: Homo sapiens
Evidence: text mining, prediction, high-throughput screens or automatic expansion of pathway diagrams; not curated as such by hand

Text-mined or predicted regulation:
Transcription factors without a cited paper, each regulates transcription of [this gene product]: CEBPA, CTCF, EGR1, ETS1, FOS, FOXA1, GATA3, HNF4A, STAT1, TFAP2C, TP53 [PAZAR, DoRothEA confidence D]; E2F1 [RegNetwork, TRED, DoRothEA confidence D]

Target: AASDHPPT
Identifier: Q9NRN7
Protein name: L-aminoadipate-semialdehyde dehydrogenase-phosphopantetheinyl transferase